# Polyketide sugar unit biosynthesis - Pseudomonas sichuanensis
KEGG pathway psih00523
Organism: Pseudomonas sichuanensis (Prokaryotes > Bacteria > other Gammaproteobacteria > Pseudomonas)
Derived from the reference map by orthology, which does not show that the pathway is active here.
Class: Metabolism > Metabolism of terpenoids and polyketides

## dTDP-L-Rha biosynthesis, Glc-1P => dTDP-L-Rha (module M00793, complete in this genome)
1. D-Glucose 1-phosphate => dTDP-glucose. dTTP + D-Glucose 1-phosphate <=> Diphosphate + dTDP-glucose (R02328, EC 2.7.7.24). Catalysed by glucose-1-phosphate thymidylyltransferase: rfbA (LOY51_01515), rfbA (LOY51_25330).
2. dTDP-glucose => dTDP-4-oxo-6-deoxy-D-glucose. dTDP-glucose <=> dTDP-4-oxo-6-deoxy-D-glucose + H2O (R06513, EC 4.2.1.46). Catalysed by dTDP-glucose 4,6-dehydratase: rfbB (LOY51_01520), rfbB (LOY51_25325).
3. dTDP-4-oxo-6-deoxy-D-glucose <=> dTDP-4-dehydro-beta-L-rhamnose (R06514, EC 5.1.3.13). Catalysed by dTDP-4-dehydrorhamnose 3,5-epimerase: rfbC (LOY51_01510).
4. dTDP-4-dehydro-beta-L-rhamnose => dTDP-L-rhamnose. dTDP-L-rhamnose + NADP+ <=> dTDP-4-dehydro-beta-L-rhamnose + NADPH + H+ (R02777, EC 1.1.1.133). Catalysed by dTDP-4-dehydrorhamnose reductase: rfbD (LOY51_01505), LOY51_03015, LOY51_07475.

## Modules complete in this genome
* dTDP-L-Rha biosynthesis, Glc-1P => dTDP-L-Rha (M00793)
